Organism: Nostoc sphaeroides CCNUC1. Proteins placed by automatic annotation (unreviewed entries).

Member: 15-cis-phytoene desaturase (EC 1.3.5.5). Genes: GXM_04860 (A0A5P8W400)
  2 a plastoquinone + 15-cis-phytoene = 9,9',15-tri-cis-zeta-carotene + 2 a plastoquinol [RHEA:30287]
Member: 9,9'-di-cis-zeta-carotene desaturase (EC 1.3.5.6). Genes: GXM_02002 (A0A5P8VVZ7)
  9,9'-di-cis-zeta-carotene + 2 a quinone = 7,7',9,9'-tetra-cis-lycopene + 2 a quinol [RHEA:30955]

Pathway: lycopene biosynthesis (carotenoid biosynthesis) in Nostoc sphaeroides CCNUC1.
